Pathway: Phosphatidylinositol signaling system - Anopheles gambiae (malaria mosquito)
KEGG pathway aga04070
Organism: Anopheles gambiae (malaria mosquito) (Eukaryotes > Animals > Insects > Diptera)
The steps and any description are KEGG's general ones. This genome's genes are matched to them by orthology.
Class: Environmental Information Processing > Signal transduction

[Reactions]
  1D-myo-Inositol 3-phosphate => myo-Inositol. 1D-myo-Inositol 3-phosphate + H2O <=> myo-Inositol + Orthophosphate (R01187, EC 3.1.3.25). Catalysed by myo-inositol-1(or 4)-monophosphatase: 1272576, 1277154.
  myo-Inositol + CDP-diacylglycerol => 1-Phosphatidyl-D-myo-inositol. CDP-diacylglycerol + myo-Inositol <=> CMP + 1-Phosphatidyl-D-myo-inositol (R01802, EC 2.7.8.11). Catalysed by CDP-diacylglycerol--inositol 3-phosphatidyltransferase: Pis (1272850).
  1-Phosphatidyl-D-myo-inositol => 1,2-Diacyl-sn-glycerol + Inositol 1-phosphate. 1-Phosphatidyl-D-myo-inositol + H2O <=> Inositol 1-phosphate + 1,2-Diacyl-sn-glycerol (R03332, EC 3.1.4.11). Catalysed by phosphatidylinositol phospholipase C, gamma-1: sl (1270776); phosphatidylinositol phospholipase C, beta: norpA (1281188), Plc21C (1280066); phosphatidylinositol phospholipase C, epsilon: 1273433.
  Inositol 1-phosphate => myo-Inositol. Inositol 1-phosphate + H2O <=> myo-Inositol + Orthophosphate (R01185, EC 3.1.3.25). Catalysed by myo-inositol-1(or 4)-monophosphatase: 1272576, 1277154.
  1,2-Diacyl-sn-glycerol => Phosphatidate. ATP + 1,2-Diacyl-sn-glycerol <=> ADP + Phosphatidate (R02240, EC 2.7.1.107). Catalysed by diacylglycerol kinase (ATP): 1274049, Dgk (1270300), Dgkepsilon (1270295), 1269334, rdgA (1271726).
  Phosphatidate => CDP-diacylglycerol. CTP + Phosphatidate <=> Diphosphate + CDP-diacylglycerol (R01799, EC 2.7.7.41). Catalysed by phosphatidate cytidylyltransferase: Cds (1269940).
  1-Phosphatidyl-D-myo-inositol => 1-Phosphatidyl-1D-myo-inositol 4-phosphate. ATP + 1-Phosphatidyl-D-myo-inositol <=> ADP + 1-Phosphatidyl-1D-myo-inositol 4-phosphate (R03361, EC 2.7.1.67). Catalysed by phosphatidylinositol 4-kinase A: Pi4KIIIalpha (4577816); phosphatidylinositol 4-kinase type 2: Pi4KIIalpha (1273794); phosphatidylinositol 4-kinase B: fwd (1269716).
  1-Phosphatidyl-D-myo-inositol 4,5-bisphosphate => D-myo-Inositol 1,4,5-trisphosphate + 1,2-Diacyl-sn-glycerol. 1-Phosphatidyl-D-myo-inositol 4,5-bisphosphate + H2O <=> D-myo-Inositol 1,4,5-trisphosphate + 1,2-Diacyl-sn-glycerol (R03435, EC 3.1.4.11). Catalysed by phosphatidylinositol phospholipase C, gamma-1: sl; phosphatidylinositol phospholipase C, beta: norpA, Plc21C; phosphatidylinositol phospholipase C, epsilon: 1273433.
  D-myo-Inositol 1,4,5-trisphosphate => 1D-myo-Inositol 1,4-bisphosphate. D-myo-Inositol 1,4,5-trisphosphate + H2O <=> 1D-myo-Inositol 1,4-bisphosphate + Orthophosphate (R03394, EC 3.1.3.56). Catalysed by inositol polyphosphate 5-phosphatase INPP5A: 5PtaseI (1272061).
  1D-myo-Inositol 1,4-bisphosphate => myo-Inositol 4-phosphate. 1D-myo-Inositol 1,3,4-trisphosphate + H2O <=> D-myo-Inositol 3,4-bisphosphate + Orthophosphate (R03427, EC 3.1.3.57). Catalysed by inositol polyphosphate 1-phosphatase: Ipp (1278631).
  myo-Inositol 4-phosphate => myo-Inositol. myo-Inositol 4-phosphate + H2O <=> myo-Inositol + Orthophosphate (R01186, EC 3.1.3.25). Catalysed by myo-inositol-1(or 4)-monophosphatase: 1272576, 1277154.
  D-myo-Inositol 1,4,5-trisphosphate => 1D-myo-Inositol 1,3,4,5-tetrakisphosphate. ATP + D-myo-Inositol 1,4,5-trisphosphate <=> ADP + 1D-myo-Inositol 1,3,4,5-tetrakisphosphate (R03433, EC 2.7.1.127). Catalysed by 1D-myo-inositol-triphosphate 3-kinase: 1269360.
  1D-myo-Inositol 1,3,4,5-tetrakisphosphate => 1D-myo-Inositol 1,3,4-trisphosphate. 1D-myo-Inositol 1,3,4,5-tetrakisphosphate + H2O <=> 1D-myo-Inositol 1,3,4-trisphosphate + Orthophosphate (R03430, EC 3.1.3.56). Catalysed by inositol polyphosphate 5-phosphatase INPP5A: 5PtaseI.
  1D-myo-Inositol 1,3,4-trisphosphate => D-myo-Inositol 3,4-bisphosphate. 1D-myo-Inositol 1,4-bisphosphate + H2O <=> myo-Inositol 4-phosphate + Orthophosphate (R03393, EC 3.1.3.57). Catalysed by inositol polyphosphate 1-phosphatase: Ipp.
  Phytic acid => 1-Diphosinositol pentakisphosphate. ATP + Phytic acid <=> ADP + 1-Diphosinositol pentakisphosphate (R05799, EC 2.7.4.24). Catalysed by inositol-hexakisphosphate/diphosphoinositol-pentakisphosphate 1-kinase: l(1)G0196 (1270436).
  1-Diphosinositol pentakisphosphate => 1D-myo-Inositol 1,5-bis(diphosphate) 2,3,4,6-tetrakisphosphate. ATP + 1-Diphosinositol pentakisphosphate <=> ADP + 1D-myo-Inositol 1,5-bis(diphosphate) 2,3,4,6-tetrakisphosphate (R10548, EC 2.7.4.21). Catalysed by inositol-hexakisphosphate 5-kinase: Ip6k (1272608).
  Phytic acid => 5-PP-InsP5. ATP + Phytic acid <=> ADP + 5-PP-InsP5 (R09087, EC 2.7.4.21). Catalysed by inositol-hexakisphosphate 5-kinase: Ip6k.
  5-PP-InsP5 => 1D-myo-Inositol 1,5-bis(diphosphate) 2,3,4,6-tetrakisphosphate. ATP + 5-PP-InsP5 <=> ADP + 1D-myo-Inositol 1,5-bis(diphosphate) 2,3,4,6-tetrakisphosphate (R08964, EC 2.7.4.24). Catalysed by inositol-hexakisphosphate/diphosphoinositol-pentakisphosphate 1-kinase: l(1)G0196.
  1D-myo-Inositol 1,3,4-trisphosphate => D-myo-Inositol 1,3-bisphosphate. 1D-myo-Inositol 1,3,4-trisphosphate + H2O <=> D-myo-Inositol 1,3-bisphosphate + Orthophosphate (R10950, EC 3.1.3.66). Catalysed by inositol polyphosphate-4-phosphatase: 3289620.
  1-Phosphatidyl-D-myo-inositol 4,5-bisphosphate => 1-Phosphatidyl-1D-myo-inositol 4-phosphate. 1-Phosphatidyl-D-myo-inositol 4,5-bisphosphate + H2O <=> 1-Phosphatidyl-1D-myo-inositol 4-phosphate + Orthophosphate (R04404, EC 3.1.3.36). Catalysed by inositol polyphosphate 5-phosphatase INPP5B/F: Ocrl (3291116); inositol polyphosphate 5-phosphatase INPP5E: INPP5E (1274817); synaptojanin: Synj (1280512).
  1-Phosphatidyl-1D-myo-inositol 4-phosphate => 1-Phosphatidyl-1D-myo-inositol 3,4-bisphosphate. ATP + 1-Phosphatidyl-1D-myo-inositol 4-phosphate <=> ADP + 1-Phosphatidyl-1D-myo-inositol 3,4-bisphosphate (R05795, EC 2.7.1.154). Catalysed by phosphatidylinositol-4-phosphate 3-kinase: Pi3K68D (4577553).
  1-Phosphatidyl-1D-myo-inositol 3,4-bisphosphate => 1-Phosphatidyl-1D-myo-inositol 3-phosphate. D-myo-Inositol 3,4-bisphosphate + H2O <=> 1D-myo-Inositol 3-phosphate + Orthophosphate (R04372, EC 3.1.3.66). Catalysed by inositol polyphosphate-4-phosphatase: 3289620.
  1-Phosphatidyl-D-myo-inositol => 1-Phosphatidyl-1D-myo-inositol 3-phosphate. ATP + 1-Phosphatidyl-D-myo-inositol <=> ADP + 1-Phosphatidyl-1D-myo-inositol 3-phosphate (R03362, EC 2.7.1.137, 2.7.1.154). Catalysed by phosphatidylinositol 3-kinase: Pi3K59F (1279696); phosphatidylinositol-4-phosphate 3-kinase: Pi3K68D.
  1-Phosphatidyl-1D-myo-inositol 3,5-bisphosphate => 1-Phosphatidyl-1D-myo-inositol 5-phosphate. 1-Phosphatidyl-1D-myo-inositol 3,5-bisphosphate + H2O <=> 1-Phosphatidyl-1D-myo-inositol 5-phosphate + Orthophosphate (R10928, EC 3.1.3.95). Catalysed by myotubularin-related protein 1/2: mtm (4578166); myotubularin-related protein 3/4: 1281570; myotubularin-related protein 6/7/8: Mtmr6 (1276048).
  1-Phosphatidyl-D-myo-inositol 4,5-bisphosphate => Phosphatidylinositol-3,4,5-trisphosphate. ATP + 1-Phosphatidyl-D-myo-inositol 4,5-bisphosphate <=> ADP + Phosphatidylinositol-3,4,5-trisphosphate (R04545, EC 2.7.1.153). Catalysed by phosphatidylinositol-4,5-bisphosphate 3-kinase catalytic subunit alpha/beta/delta: Pi3K92E (1272257).
  1-Phosphatidyl-D-myo-inositol 4,5-bisphosphate => 1-Phosphatidyl-1D-myo-inositol 5-phosphate. 1-Phosphatidyl-D-myo-inositol 4,5-bisphosphate + H2O <=> 1-Phosphatidyl-1D-myo-inositol 5-phosphate + Orthophosphate (R08981, EC 3.1.3.78). Catalysed by phosphatidylinositol-4,5-bisphosphate 4-phosphatase: 1276903.
  Phosphatidylinositol-3,4,5-trisphosphate => 1-Phosphatidyl-1D-myo-inositol 3,4-bisphosphate. Phosphatidylinositol-3,4,5-trisphosphate + H2O <=> 1-Phosphatidyl-1D-myo-inositol 3,4-bisphosphate + Orthophosphate (R09827, EC 3.1.3.36). Catalysed by inositol polyphosphate 5-phosphatase INPP5B/F: Ocrl; inositol polyphosphate 5-phosphatase INPP5E: INPP5E; synaptojanin: Synj.
  1-Phosphatidyl-1D-myo-inositol 4-phosphate => 1,2-Diacyl-sn-glycerol + 1D-myo-Inositol 1,4-bisphosphate. 1-Phosphatidyl-1D-myo-inositol 4-phosphate + H2O <=> 1D-myo-Inositol 1,4-bisphosphate + 1,2-Diacyl-sn-glycerol (R10952, EC 3.1.4.11). Catalysed by phosphatidylinositol phospholipase C, gamma-1: sl; phosphatidylinositol phospholipase C, beta: norpA, Plc21C; phosphatidylinositol phospholipase C, epsilon: 1273433.
  1-Phosphatidyl-1D-myo-inositol 4-phosphate => 1-Phosphatidyl-D-myo-inositol. 1-Phosphatidyl-1D-myo-inositol 4-phosphate + H2O <=> 1-Phosphatidyl-D-myo-inositol + Orthophosphate (R11680, EC 3.1.3.-). Catalysed by phosphatidylinositol 4-phosphatase: Sac1 (1277408); phosphatidylinositol 4-phosphatase: sp3 (1271756).

[Other genes on the map]
  1281781: putative inositol monophosphatase 3 [K15759; EC 3.1.3.7]
  1280437: protein kinase C, brain isozyme isoform X1 [K02677; EC 2.7.11.13]
  1275902: calmodulin [K02183]
  Eip63F-1 (1276079): calcium-binding protein E63-1 isoform X1 [K02183]
  1277208: calmodulin-beta isoform X1 [K02183]
  1273426: calmodulin [K02183]
